Lysine degradation - Rhodococcus aetherivorans
KEGG pathway rav00310
Organism: Rhodococcus aetherivorans (Prokaryotes > Bacteria > Actinomycetota > Rhodococcus)
Derived from the reference map by orthology, which does not show that the pathway is active here.
Class: Metabolism > Amino acid metabolism

[Reactions]
* 5-Aminopentanoate <=> 5-Oxopentanoate. 5-Aminopentanoate + 2-Oxoglutarate <=> 5-Oxopentanoate + L-Glutamate (R02274, EC 2.6.1.48). Catalysed by 4-aminobutyrate aminotransferase / (S)-3-amino-2-methylpropionate transaminase / 5-aminovalerate transaminase: AAT18_21805, AAT18_26295.
* 5-Oxopentanoate <=> Glutarate. 5-Oxopentanoate + NAD+ + H2O <=> Glutarate + NADH + H+ (R02401, EC 1.2.1.20). Catalysed by succinate-semialdehyde dehydrogenase / glutarate-semialdehyde dehydrogenase: AAT18_00690, AAT18_06760, AAT18_21810.
* Glutaryl-CoA => Crotonoyl-CoA. Glutaryl-CoA + Electron-transferring flavoprotein <=> Crotonoyl-CoA + Reduced electron-transferring flavoprotein + CO2 (R02488, EC 1.3.8.6). Catalysed by glutaryl-CoA dehydrogenase: AAT18_06440, AAT18_26290.
* Crotonoyl-CoA => (S)-3-Hydroxybutanoyl-CoA. (S)-3-Hydroxybutanoyl-CoA <=> Crotonoyl-CoA + H2O (R03026, EC 4.2.1.17). Catalysed by enoyl-CoA hydratase: AAT18_10050, AAT18_16540; 3-hydroxyacyl-CoA dehydrogenase / enoyl-CoA hydratase / 3-hydroxybutyryl-CoA epimerase: AAT18_02445, AAT18_05480.
* (S)-3-Hydroxybutanoyl-CoA <=> Acetoacetyl-CoA. (S)-3-Hydroxybutanoyl-CoA + NAD+ <=> Acetoacetyl-CoA + NADH + H+ (R01975, EC 1.1.1.35). Catalysed by 3-hydroxyacyl-CoA dehydrogenase / enoyl-CoA hydratase / 3-hydroxybutyryl-CoA epimerase: AAT18_02445, AAT18_05480.
* Acetoacetyl-CoA => Acetyl-CoA. 2 Acetyl-CoA <=> CoA + Acetoacetyl-CoA (R00238, EC 2.3.1.9). Catalysed by acetyl-CoA C-acetyltransferase: AAT18_02440, AAT18_04160, AAT18_04395, AAT18_05525, AAT18_07225, AAT18_09780, AAT18_10295, AAT18_22420, AAT18_24070, AAT18_24250, AAT18_24985, AAT18_25025, AAT18_25185, AAT18_26160.
* L-2-Aminoadipate 6-semialdehyde <=> L-2-Aminoadipate (R13037). Catalysed by L-aminoadipate-semialdehyde dehydrogenase: AAT18_17425.
* Enzyme N6-(dihydrolipoyl)lysine => Enzyme N6-(lipoyl)lysine. Enzyme N6-(dihydrolipoyl)lysine + NAD+ <=> Enzyme N6-(lipoyl)lysine + NADH + H+ (R07618, EC 1.8.1.4). Catalysed by dihydrolipoyl dehydrogenase: AAT18_19860, AAT18_22195.
* L-3-Aminobutyryl-CoA => Crotonoyl-CoA. L-3-Aminobutyryl-CoA <=> Crotonoyl-CoA + Ammonia (R03030, EC 4.3.1.14). Catalysed by 3-aminobutyryl-CoA ammonia-lyase: AAT18_13600.
* 4-Trimethylammoniobutanal => 4-Trimethylammoniobutanoate. 4-Trimethylammoniobutanal + NAD+ + H2O <=> 4-Trimethylammoniobutanoate + NADH + H+ (R03283, EC 1.2.1.3). Catalysed by aldehyde dehydrogenase (NAD+): AAT18_05430, AAT18_05545, AAT18_09760, AAT18_14440, AAT18_22540, AAT18_24600, AAT18_24785.
